5-methoxycarbonylmethyl-2-thiouridine-tRNA biosynthesis in Acipenser ruthenus

Class: tRNA modification. Proteins placed by automatic annotation (unreviewed entries).

Other members. Genes: EOD39_0527 (A0A444U120), CTU2 (EOD39_2040, A0A444U4M6), EOD39_1684 (A0A444U993), EOD39_4936 (A0A444UGA2), EOD39_3961 (A0A444UKE0), EOD39_11944 (A0A662YRJ3), CTU2 (EOD39_10722, A0A662YUT5)
